One subsystem of EMBL GEMs Aquimarina agarilytica ZC1, a genome-scale metabolic model of Aquimarina agarilytica ZC1: 3 reactions and 1 gene.
The model file names no subsystems; reactions are grouped by the subsystem or pathway that their identifiers have in BiGG, VMH, KEGG or MetaCyc, so a group may be only a fragment of its pathway.

1. FMN reductase  NADPH dependent
   FMN + H+ + NADPH => NADP+ + Flavin mononucleotide reduced  (cytosol)

2. Menauinol oxidase  72 protons
   4 H+ [cytosol] + 0.5 O2 [cytosol] + Menaquinol 7 [cytosol] => H2O [cytosol] + 4 H+ [extracellular space] + Menaquinone 7 [cytosol]

3. NADH dehydrogenase  Menaquinone 7  no proton
   H+ + NADH + Menaquinone 7 => NAD+ + Menaquinol 7  (cytosol)
   Genes: WP_010179421.1

Subsystem: Membrane bioenergetics